Organism: Lolium perenne
Source: MapMan bin assignment (PLAZA 5.0)

Genes assigned to this bin (2):
- V3.Lp_chr4_0G9498
- V3.Lp_chr3_0G8670

MapMan bin: Protein biosynthesis > ribosome biogenesis > rRNA biosynthesis > ITS2 rRNA removal > polynucleotide kinase (GRC3)
Identifier: 17.1.1.9.2
Parent bin: Protein biosynthesis > ribosome biogenesis > rRNA biosynthesis > ITS2 rRNA removal
